Cell cycle organisation > cell cycle control > cyclin-dependent regulation > cyclin-dependent protein kinase complex
Vanilla planifolia, MapMan bin assignment (PLAZA 5.0)

Identifier: 13.1.1.2
Parent bin: Cell cycle organisation > cell cycle control > cyclin-dependent regulation
Child terms with annotated genes: Cell cycle organisation > cell cycle control > cyclin-dependent regulation > cyclin-dependent protein kinase complex > catalytic component CDKA (2); Cell cycle organisation > cell cycle control > cyclin-dependent regulation > cyclin-dependent protein kinase complex > catalytic component CDKB (2); Cell cycle organisation > cell cycle control > cyclin-dependent regulation > cyclin-dependent protein kinase complex > catalytic component CDKC (1); Cell cycle organisation > cell cycle control > cyclin-dependent regulation > cyclin-dependent protein kinase complex > catalytic component CDKD (2); Cell cycle organisation > cell cycle control > cyclin-dependent regulation > cyclin-dependent protein kinase complex > catalytic component CDKE (3); Cell cycle organisation > cell cycle control > cyclin-dependent regulation > cyclin-dependent protein kinase complex > catalytic component CDKF (1); Cell cycle organisation > cell cycle control > cyclin-dependent regulation > cyclin-dependent protein kinase complex > catalytic component CDKG (3); Cell cycle organisation > cell cycle control > cyclin-dependent regulation > cyclin-dependent protein kinase complex > scaffolding component CKS (1)

Cell cycle organisation > cell cycle control > cyclin-dependent regulation > cyclin-dependent protein kinase complex > catalytic component CDKA (2):
- HPP92_001731
- HPP92_025950

Cell cycle organisation > cell cycle control > cyclin-dependent regulation > cyclin-dependent protein kinase complex > catalytic component CDKB (2):
HPP92_015437, HPP92_017808

Cell cycle organisation > cell cycle control > cyclin-dependent regulation > cyclin-dependent protein kinase complex > catalytic component CDKC (1):
HPP92_018823

Cell cycle organisation > cell cycle control > cyclin-dependent regulation > cyclin-dependent protein kinase complex > catalytic component CDKD (2):
HPP92_015722 HPP92_026638

Cell cycle organisation > cell cycle control > cyclin-dependent regulation > cyclin-dependent protein kinase complex > catalytic component CDKE (3):
- HPP92_014416
- HPP92_014422
- HPP92_021119

Cell cycle organisation > cell cycle control > cyclin-dependent regulation > cyclin-dependent protein kinase complex > catalytic component CDKF (1):
HPP92_005268

Cell cycle organisation > cell cycle control > cyclin-dependent regulation > cyclin-dependent protein kinase complex > catalytic component CDKG (3):
- HPP92_002717
- HPP92_008939
- HPP92_024279

Cell cycle organisation > cell cycle control > cyclin-dependent regulation > cyclin-dependent protein kinase complex > scaffolding component CKS (1):
- HPP92_026243
